# Oxidative phosphorylation - Phycicoccus endophyticus
KEGG pathway pei00190
Organism: Phycicoccus endophyticus (Prokaryotes > Bacteria > Actinomycetota > Phycicoccus)
Projected from a reference pathway through KEGG orthologs, so not all of it need apply to this organism.
Class: Metabolism > Energy metabolism

[Reactions]
Succinate + Quinone => Fumarate + Hydroquinone. Quinone + Succinate <=> Hydroquinone + Fumarate (R02164, EC 1.3.5.1). Catalysed by succinate dehydrogenase flavoprotein subunit: H9L10_01220; succinate dehydrogenase iron-sulfur subunit: H9L10_01225; succinate dehydrogenase cytochrome b subunit: H9L10_01215.
Ubiquinone + NADH + H+ => Ubiquinol + NAD+. Ubiquinone + NADH + H+ + 4 H+ <=> Ubiquinol + NAD+ + 4 H+ (R11945, EC 7.1.1.2). Catalysed by NADH-quinone oxidoreductase subunit A: H9L10_10555, H9L10_10655; NADH-quinone oxidoreductase subunit B: H9L10_10550, H9L10_10650; NADH-quinone oxidoreductase subunit C: H9L10_10515, H9L10_10645; NADH-quinone oxidoreductase subunit D: H9L10_10640, H9L10_10930; NADH-quinone oxidoreductase subunit F: nuoF (H9L10_10630); NADH-quinone oxidoreductase subunit G: H9L10_10625; NADH-quinone oxidoreductase subunit H: H9L10_10510, nuoH (H9L10_10620); NADH-quinone oxidoreductase subunit I: H9L10_10505, nuoI (H9L10_10615); NADH-quinone oxidoreductase subunit J: H9L10_10500, H9L10_10610; NADH-quinone oxidoreductase subunit K: nuoK (H9L10_10495), nuoK (H9L10_10605); NADH-quinone oxidoreductase subunit L: H9L10_10490, nuoL (H9L10_10600); NADH-quinone oxidoreductase subunit M: H9L10_10485, H9L10_10595; NADH-quinone oxidoreductase subunit N: H9L10_10480, nuoN (H9L10_10590).

[Other genes on the map]
H9L10_09140: NAD(P)/FAD-dependent oxidoreductase [K03885; EC 1.6.5.9]
H9L10_06935: Rieske 2Fe-2S domain-containing protein [K03890; EC 7.1.1.8]
H9L10_06940: ubiquinol-cytochrome c reductase cytochrome b subunit [K03891; EC 7.1.1.8]
H9L10_05575: protoheme IX farnesyltransferase [K02257; EC 2.5.1.141]
H9L10_06960: cytochrome c oxidase subunit 4 [K27109; EC 7.1.1.9]
H9L10_06925: heme-copper oxidase subunit III [K02276; EC 7.1.1.9]
ctaD (H9L10_06965): cytochrome c oxidase subunit I [K02274; EC 7.1.1.9]
coxB (H9L10_06970): cytochrome c oxidase subunit II [K02275; EC 7.1.1.9]
H9L10_05580: heme A synthase [K02259; EC 1.17.99.9]
H9L10_14655: cytochrome ubiquinol oxidase subunit I [K00425; EC 7.1.1.7]
cydB (H9L10_14650): cytochrome d ubiquinol oxidase subunit II [K00426; EC 7.1.1.7]
H9L10_08725: F0F1 ATP synthase subunit alpha [K02111; EC 7.1.2.2, 7.2.2.1]
atpD (H9L10_08715): F0F1 ATP synthase subunit beta [K02112; EC 7.1.2.2, 7.2.2.1]
H9L10_08720: F0F1 ATP synthase subunit gamma [K02115]
H9L10_08730: F0F1 ATP synthase subunit delta [K02113]
H9L10_08710: F0F1 ATP synthase subunit epsilon [K02114]
atpB (H9L10_08745): F0F1 ATP synthase subunit A [K02108]
H9L10_08735: F0F1 ATP synthase subunit B [K02109]
atpE (H9L10_08740): ATP synthase F0 subunit C [K02110]
H9L10_10975: inorganic diphosphatase [K01507; EC 3.6.1.1]
H9L10_00685: HAD-IA family hydrolase [K06019; EC 3.6.1.1]
H9L10_00055: RNA degradosome polyphosphate kinase [K00937; EC 2.7.4.1]
ppk2 (H9L10_06360): polyphosphate kinase 2 [K22468; EC 2.7.4.34]
ppk2 (H9L10_12720): polyphosphate kinase 2 [K22468; EC 2.7.4.34]

[Modules complete in this genome]
Cytochrome c oxidase, prokaryotes (M00155)
F-type ATPase, prokaryotes and chloroplasts (M00157)
